A KEGG organism pathway
Organism: Ehrlichia canis (Prokaryotes > Bacteria > Alphaproteobacteria > Ehrlichia)
Derived from the reference map by orthology, which does not show that the pathway is active here.

Reaction sequence 1
Step 1: L-Aspartate => 4-Phospho-L-aspartate. ATP + L-Aspartate <=> ADP + 4-Phospho-L-aspartate (R00480, EC 2.7.2.4). Catalysed by aspartate kinase: Ecaj_0808.
Step 2: 4-Phospho-L-aspartate => L-Aspartate 4-semialdehyde. L-Aspartate 4-semialdehyde + Orthophosphate + NADP+ <=> 4-Phospho-L-aspartate + NADPH + H+ (R02291, EC 1.2.1.11). Catalysed by aspartate-semialdehyde dehydrogenase: Ecaj_0944.
Step 3: L-Aspartate 4-semialdehyde => (2S,4S)-4-Hydroxy-2,3,4,5-tetrahydrodipicolinate. L-Aspartate 4-semialdehyde + Pyruvate <=> (2S,4S)-4-Hydroxy-2,3,4,5-tetrahydrodipicolinate + H2O (R10147, EC 4.3.3.7). Catalysed by 4-hydroxy-tetrahydrodipicolinate synthase: Ecaj_0257.
Step 4: (2S,4S)-4-Hydroxy-2,3,4,5-tetrahydrodipicolinate => 2,3,4,5-Tetrahydrodipicolinate. 2,3,4,5-Tetrahydrodipicolinate + NAD+ + H2O <=> (2S,4S)-4-Hydroxy-2,3,4,5-tetrahydrodipicolinate + NADH + H+ (R04198, EC 1.17.1.8). Catalysed by 4-hydroxy-tetrahydrodipicolinate reductase: Ecaj_0579. Alternatively: 2,3,4,5-Tetrahydrodipicolinate + NADP+ + H2O <=> (2S,4S)-4-Hydroxy-2,3,4,5-tetrahydrodipicolinate + NADPH + H+ (R04199, EC 1.17.1.8). Catalysed by 4-hydroxy-tetrahydrodipicolinate reductase: Ecaj_0579.
Step 5: 2,3,4,5-Tetrahydrodipicolinate => N-Succinyl-2-L-amino-6-oxoheptanedioate. Succinyl-CoA + 2,3,4,5-Tetrahydrodipicolinate + H2O <=> CoA + N-Succinyl-2-L-amino-6-oxoheptanedioate (R04365, EC 2.3.1.117). Catalysed by 2,3,4,5-tetrahydropyridine-2,6-dicarboxylate N-succinyltransferase: Ecaj_0031.
Step 6: N-Succinyl-2-L-amino-6-oxoheptanedioate <=> N-Succinyl-LL-2,6-diaminoheptanedioate. N-Succinyl-LL-2,6-diaminoheptanedioate + 2-Oxoglutarate <=> N-Succinyl-2-L-amino-6-oxoheptanedioate + L-Glutamate (R04475, EC 2.6.1.17). Catalysed by acetylornithine/N-succinyldiaminopimelate aminotransferase: Ecaj_0214.
Step 7: N-Succinyl-LL-2,6-diaminoheptanedioate => LL-2,6-Diaminoheptanedioate. N-Succinyl-LL-2,6-diaminoheptanedioate + H2O <=> Succinate + LL-2,6-Diaminoheptanedioate (R02734, EC 3.5.1.18). Catalysed by succinyl-diaminopimelate desuccinylase: Ecaj_0094.
Step 8: LL-2,6-Diaminoheptanedioate <=> meso-2,6-Diaminoheptanedioate (R02735, EC 5.1.1.7). Catalysed by diaminopimelate epimerase: Ecaj_0026.
Step 9: meso-2,6-Diaminoheptanedioate => L-Lysine. meso-2,6-Diaminoheptanedioate <=> L-Lysine + CO2 (R00451, EC 4.1.1.20). Catalysed by diaminopimelate decarboxylase: Ecaj_0541.

The pathway described above: Lysine biosynthesis - Ehrlichia canis
KEGG pathway ecn00300
Class: Metabolism > Amino acid metabolism

Modules complete in this genome
  Lysine biosynthesis, succinyl-DAP pathway, aspartate => lysine (M00016)
